# Chromatin organisation > post-translational histone modification > histone lysine methylation > COMPASS histone trimethylation complex > component RBL

Organism: Tripterygium wilfordii
Source: MapMan bin assignment (PLAZA 5.0)

Genes assigned to this bin (1):
- TWI75G1118

Identifier: 12.3.3.1.2
Parent bin: Chromatin organisation > post-translational histone modification > histone lysine methylation > COMPASS histone trimethylation complex
